Organism: Podargus strigoides. Proteins placed by automatic annotation (unreviewed entries).

Member: glycine hydroxymethyltransferase (EC 2.1.2.1). Genes: Shmt1 (PODSTR_R11605, A0A7L4H489)
  (6R)-5,10-methylene-5,6,7,8-tetrahydrofolate + glycine + H2O = (6S)-5,6,7,8-tetrahydrofolate + L-serine [RHEA:15481]
Member: methylenetetrahydrofolate reductase (NADPH) (EC 1.5.1.53); methylenetetrahydrofolate reductase [NAD(P)H] (EC 1.5.1.20). Genes: Mthfr (PODSTR_R04768, A0A7L4HDK9)
  (6S)-5-methyl-5,6,7,8-tetrahydrofolate + NADP(+) = (6R)-5,10-methylene-5,6,7,8-tetrahydrofolate + NADPH + H(+) [RHEA:19817]
Member: methenyltetrahydrofolate cyclohydrolase (EC 3.5.4.9); formate--tetrahydrofolate ligase (EC 6.3.4.3). Genes: Mthfd1 (PODSTR_R09124, A0A7L4H327)
  (6R)-5,10-methenyltetrahydrofolate + H2O = (6R)-10-formyltetrahydrofolate + H(+) [RHEA:23700]
  (6S)-5,6,7,8-tetrahydrofolate + formate + ATP = (6R)-10-formyltetrahydrofolate + ADP + phosphate [RHEA:20221]
Other members. Genes: Mthfd1l (PODSTR_R03981, A0A7L4GNZ7), Shmt2 (PODSTR_R04678, A0A7L4H224)

Pathway: tetrahydrofolate interconversion (one-carbon metabolism) in Podargus strigoides.
